Organism: Solanum tuberosum
Source: PotatoCyc table of 20230103 (computationally predicted pathway/genome database)

Reactions in order:
1. prenyl diphosphate + 3-methylbut-3-en-1-yl diphosphate => geranyl diphosphate + diphosphate (EC 2.5.1.1)
   enzyme: geranyl diphosphate synthase, encoded by Soltu.DM.06G032230, Soltu.DM.07G026340, Soltu.DM.08G008480, Soltu.DM.09G004370, Soltu.DM.10G000970, Soltu.DM.12G000250, Soltu.DM.12G000270
2. geranyl diphosphate + H2O => (3R)-linalool + diphosphate (EC 4.2.3.26)
   enzyme: linalool synthase, encoded by Soltu.DM.01G045180, Soltu.DM.01G045190, Soltu.DM.01G045210

Genes (10): Soltu.DM.06G032230, Soltu.DM.07G026340, Soltu.DM.08G008480, Soltu.DM.09G004370, Soltu.DM.10G000970, Soltu.DM.12G000250, Soltu.DM.12G000270, Soltu.DM.01G045180, Soltu.DM.01G045190, Soltu.DM.01G045210

Pathway name: (3R)-linalool biosynthesis

Identifier: PWY-7709
Synonyms: (R)-linalool biosynthesis
Pathway class: Linalool Biosynthesis
Evidence in the reference record: computational

Summary (from the reference record of this pathway):
General Background Linalool (3,7-dimethyl-1,6-octadien-3-ol) is an acyclic monoterpene alcohol with a pleasant fragrance associated with a diverse array of plants [PMID 7522061]. It is found in lavender, bergamot, jasmine, basil, rosemary, sage, star-anise, cinnamon, clove, nutmeg, coriander, cardamom, ginger, black pepper and mandarin, and is one of the three terpene compounds principally responsible for Muscat aroma. Linalool is a primary compound in floral scent research. Both (3R)-linalool and (3S)-linalool enantiomeric forms occur in nature. Linalool is involved as an attractant in plant interactions with pollinators, herbivores and parasitoids. It has also been shown to be induced by artificial wounding and by jasmonic acid [PMID 17440821]. The de novo synthesis of linalool has been demonstrated in floral tissues [PMID 17440821], barks and roots. Junipers, dicots and monocots emit linalool along with other monoterpenoids. Even though fungi typically do not produce monoterpenes, the de novo synthesis of linalool was demonstrate in some fungi, including the wine yeast strain, Saccharomyces cerevisiae M522, in the absence of grape derived precursors [PMID 15668008]. Recently, it has been demonstrated that linalool is a potent precursor for an advanced biofuel. It can be chemically converted to 1-methyl-cyclopent-2-enol and isobutylene. Dehydration of the alcohol gives rise to methylcyclopentadiene dimers which can be converted into a high density fuel [PMID 21488169]. About This Pathway The C10 monoterpene geranyl diphosphate (GPP) is synthesized from the C5 compounds isopentenyl diphosphate and dimethylallyl diphosphate by the action of EC 2.5.1.1, dimethylallyltranstransferase [PMID 11848932]. (3R)-linalool is produced in a single step from geranyl diphosphate by EC 4.2.3.26, R-linalool synthase. The enzyme was discovered in Mentha x piperita citrata (bergamot mint), which produces an essential oil in which (3R)-linalool and its acetate ester are the only components [PMID 12176064]. Other well-documented plants producing (3R)-linalool include Lavandula angustifolia (lavender) [PMID 17662687], the traditional Chinese medical herb Artemisia annua [PMID 10562427], and Solanum lycopersicum (tomato) [PMID 17440821].
